Organism: Trichophyton tonsurans CBS 112818. Proteins placed by automatic annotation (unreviewed entries).

Member: tRNA (guanine(46)-N(7))-methyltransferase (EC 2.1.1.33). Genes: TRM8 (TESG_06617, F2S6I1)
  guanosine(46) in tRNA + S-adenosyl-L-methionine = N(7)-methylguanosine(46) in tRNA + S-adenosyl-L-homocysteine [RHEA:42708]
Other members. Genes: TESG_07436 (F2S964)

Pathway: N(7)-methylguanine-tRNA biosynthesis (trna modification) in Trichophyton tonsurans CBS 112818.
